Acetoin degradation in Streptomyces clavuligerus

Class: Ketone degradation. Proteins placed by automatic annotation (unreviewed entries).

Other members. Genes: SCLAV_2356 (E2Q7M3)
